Lipoprotein biosynthesis (diacylglyceryl transfer) in Flavobacterium akiainvivens

Class: Protein modification. Proteins placed by automatic annotation (unreviewed entries).

Member: phosphatidylglycerol--prolipoprotein diacylglyceryl transferase (EC 2.5.1.145). Genes: lgt (AM493_00585, A0A0N0RQB8)
  L-cysteinyl-[prolipoprotein] + a 1,2-diacyl-sn-glycero-3-phospho-(1'-sn-glycerol) = an S-1,2-diacyl-sn-glyceryl-L-cysteinyl-[prolipoprotein] + sn-glycerol 1-phosphate + H(+) [RHEA:56712]
